A KEGG organism pathway
Organism: Planktothrix pseudagardhii (Prokaryotes > Bacteria > Cyanobacteriota > Planktothrix)
The steps and any description are KEGG's general ones. This genome's genes are matched to them by orthology.

## Reaction sequence 1
Step 1: D-Glucose 1-phosphate => UDP-glucose. UTP + D-Glucose 1-phosphate <=> Diphosphate + UDP-glucose (R00289, EC 2.7.7.9). Catalysed by UTP---glucose-1-phosphate uridylyltransferase: cugP (NO713_04095).
Step 2: UDP-glucose => UDP-6-sulfoquinovose. UDP-glucose + Sulfite <=> UDP-6-sulfoquinovose + H2O (R05775, EC 3.13.1.1). Catalysed by UDP-sulfoquinovose synthase: SQD1 (NO713_02880).
Step 3: UDP-6-sulfoquinovose + 1,2-Diacyl-sn-glycerol => Sulfoquinovosyldiacylglycerol. UDP-6-sulfoquinovose + 1,2-Diacyl-sn-glycerol <=> Sulfoquinovosyldiacylglycerol + UDP (R06867). Catalysed by sulfoquinovosyltransferase: SQD2 (NO713_01886).

## Further reactions
- (2R)-3-Sulfolactate <=> 3-Sulfopyruvate. (2R)-3-Sulfolactate + NAD+ <=> 3-Sulfopyruvate + NADH + H+ (R07136, EC 1.1.1.37). Catalysed by malate dehydrogenase: mdh (NO713_00966).

Name of this pathway: Sulfoquinovose metabolism - Planktothrix pseudagardhii
KEGG pathway ppsu00566

## Modules complete in this genome
- Sulfoquinovosyldiacylglycerol (SQDG) biosynthesis, glucose-1P => SQDG (M01048)
